L-asparagine biosynthesis in Treponema peruense

Class: Amino-acid biosynthesis. Proteins placed by automatic annotation (unreviewed entries).

Sub-pathway: L-asparagine from L-aspartate (ammonia route)
Step 1 of 1: aspartate--ammonia ligase (EC 6.3.1.1). Genes: asnA (IWA51_04395, A0A7T3REU9)
  L-aspartate + NH4(+) + ATP = L-asparagine + AMP + diphosphate + H(+) [RHEA:11372]
